A KEGG organism pathway
Organism: Pseudonocardia broussonetiae (Prokaryotes > Bacteria > Actinomycetota > Pseudonocardia)
Projected from a reference pathway through KEGG orthologs, so not all of it need apply to this organism.

[Interactions and regulation (reference wiring, genes placed by orthology)]
  bla inhibits beta-Lactam antibiotics.
  beta-Lactam antibiotics inhibits HOP40_30390 [ftsI].
  beta-Lactam antibiotics indirectly activates HOP40_03225 [oppA] group (HOP40_03225 [oppA], HOP40_03230 [oppB], HOP40_03235 [oppC], HOP40_03240 [oppD], HOP40_03245 [oppF]).
  beta-Lactam antibiotics activates HOP40_24780 [blaR1].
  HOP40_24780 [blaR1] inhibits HOP40_24775 [blaI].
  HOP40_24775 [blaI] represses expression of bla.
  HOP40_03225 [oppA] group indirectly activates HOP40_01475 [nagZ].
  HOP40_01475 [nagZ] indirectly inhibits HOP40_24775 [blaI].

[Genes]
  HOP40_01475: glycoside hydrolase family 3 protein [K01207; EC 3.2.1.52]
  HOP40_03225: ABC transporter substrate-binding protein [K15580]
  HOP40_03230: ABC transporter permease [K15581]
  HOP40_03235: ABC transporter permease [K15582]
  HOP40_03240: ABC transporter ATP-binding protein [K15583]
  HOP40_03245: dipeptide ABC transporter ATP-binding protein [K10823]
  HOP40_24780: M56 family metallopeptidase [K02172]
  HOP40_24775: BlaI/MecI/CopY family transcriptional regulator [K02171]
  bla (HOP40_04095): class [K17836; EC 3.5.2.6]
  HOP40_30390: penicillin-binding protein 2 [K03587; EC 3.4.16.4]

The pathway described above: beta-Lactam resistance - Pseudonocardia broussonetiae
KEGG pathway pbro01501
Class: Human Diseases > Drug resistance: antimicrobial

[Modules complete in this genome]
  beta-Lactam resistance, Bla system (M00627)
